Organism: Yersinia canariae. Proteins placed by automatic annotation (unreviewed entries).

Sub-pathway: L-threonine from L-aspartate
Step 1 of 5: aspartate kinase (EC 2.7.2.4). Genes: lysC (F0T03_19930, A0A857F476)
  L-aspartate + ATP = 4-phospho-L-aspartate + ADP [RHEA:23776]
Step 1 of 5: aspartate kinase (EC 2.7.2.4); homoserine dehydrogenase (EC 1.1.1.3). Genes: F0T03_00575 (A0A857ETJ4), thrA (F0T03_03590, A0A857EV50)
  L-aspartate + ATP = 4-phospho-L-aspartate + ADP [RHEA:23776]
  L-homoserine + NAD(+) = L-aspartate 4-semialdehyde + NADH + H(+) [RHEA:15757]
  L-homoserine + NADP(+) = L-aspartate 4-semialdehyde + NADPH + H(+) [RHEA:15761]
Step 2 of 5: aspartate-semialdehyde dehydrogenase (EC 1.2.1.11). Genes: asd (F0T03_20900, A0A857F4I1)
  L-aspartate 4-semialdehyde + phosphate + NADP(+) = 4-phospho-L-aspartate + NADPH + H(+) [RHEA:24284]
Step 4 of 5: homoserine kinase (EC 2.7.1.39). Genes: thrB (F0T03_03595, A0A857EWK4)
  L-homoserine + ATP = O-phospho-L-homoserine + ADP + H(+) [RHEA:13985]
Step 5 of 5: threonine synthase (EC 4.2.3.1). Genes: thrC (F0T03_03600, A0A857EWY7)
  O-phospho-L-homoserine + H2O = L-threonine + phosphate [RHEA:10840]

Pathway: L-threonine biosynthesis (amino-acid biosynthesis) in Yersinia canariae.
